# Integrated stress response (ISR) signaling pathway - Ramlibacter tataouinensis
KEGG pathway rta04156
Organism: Ramlibacter tataouinensis (Prokaryotes > Bacteria > Betaproteobacteria > Ramlibacter)
Projected from a reference pathway through KEGG orthologs, so not all of it need apply to this organism.
Class: Cellular Processes > Cell growth and death

[Genes]
  htpG (Rta_34810): Candidate heat shock protein, HSP90 family [K04079]
  trnM (Rta_33177): tRNA-Met [K14230]
  trnM (Rta_34376): tRNA-Met [K14230]
  trnM (Rta_36036): tRNA-Met [K14230]
  dnaK (Rta_25080): Candidate heat shock protein, HSP70 family [K04043]
  groL (Rta_35150): groEL protein [K04077; EC 5.6.1.7]
  Rta_11330: Candidate cation transport protein [K07232; EC 4.3.2.7]
